Target: Gbp7
Organism: Mus musculus (translated from human by orthology)
Identifier: Q91Z40
Protein name: Guanylate-binding protein 7

Regulation collected from pathway and interaction resources:
1. Foxp3 (Forkhead box protein P3) regulates transcription of Gbp7 [HTRIdb; PMID 20554955]